Clusters of the STRING functional association network
Organism: Paraliobacillus ryukyuensis
Each line gives the genes, then the name.

pdxT; pdxS; DES48_102143; DES48_101485; DES48_10429; DES48_10468; DES48_10979 -> Mixed, incl. Amine-lyase activity, and UbiC transcription regulator-associated
DES48_10263; DES48_10264; DES48_10265; DES48_10266; DES48_10267 -> Mixed, incl. CAT RNA binding domain, and Glycosyl hydrolase family 1
DES48_102194; DES48_105117; prsA; DES48_10560; DES48_11080; DES48_11075; DES48_101498; folE2; DES48_101352; DES48_101349; DES48_104163; DES48_10848; DES48_108100; DES48_108135; DES48_108136; GCA_900168775_02988; coaX; hslO; DES48_1206; DES48_1204; DES48_1203; DES48_1202; ribH; ribBA; DES48_10362; DES48_10363 -> Riboflavin metabolic process, and Pteridine-containing compound biosynthetic process
DES48_102194; DES48_10560; DES48_11080; DES48_11075; DES48_101498; DES48_101352; DES48_101349; DES48_10848; DES48_108100; DES48_108135; DES48_108136; ribH; ribBA; DES48_10362; DES48_10363 -> Riboflavin metabolic process
DES48_102194; DES48_10560; DES48_11080; DES48_101498; DES48_10848; DES48_108100; ribH; ribBA; DES48_10362; DES48_10363 -> Riboflavin metabolic process
DES48_101498; ribH; ribBA; DES48_10362; DES48_10363 -> Riboflavin biosynthesis, and FAD synthetase
DES48_104163; GCA_900168775_02988; coaX; hslO; DES48_1206; DES48_1204; DES48_1203; DES48_1202 -> Mixed, incl. Folic acid biosynthetic process, and Peptidyl-prolyl cis-trans isomerase, PpiC-type
DES48_1165; DES48_1164; DES48_1163; DES48_1162; nadA; DES48_1011; DES48_1012; nadE; DES48_1014; DES48_1015; ruvA; ruvB; DES48_1019; queA; tgt -> Mixed, incl. NAD biosynthetic process, and Holliday junction helicase complex
DES48_1165; DES48_1164; DES48_1163; DES48_1162; nadA; DES48_1011; DES48_1012; nadE; DES48_1014; DES48_1015 -> Mixed, incl. NAD biosynthetic process, and Nickel
DES48_1165; DES48_1164; DES48_1163; DES48_1162; nadA -> Quinolinate metabolic process, and Nickel
ruvA; ruvB; DES48_1019; queA; tgt -> Holliday junction helicase complex, and Queuosine biosynthesis
DES48_103278; DES48_10233; DES48_102277; murA; murA-2; DES48_102322; DES48_102341; DES48_102365; DES48_102484; DES48_10662; murG; DES48_10597; GCA_900168775_01270; DES48_11020; DES48_101669; DES48_101643; DES48_101642; murE; murF; mraY; murD; DES48_101637; divIB; ftsA; ftsZ; DES48_101623; DES48_101622; sepF; DES48_101620; DES48_101619; DES48_101618; DES48_101475; DES48_101451; DES48_101322; GCA_900168775_02037; DES48_101216; murC; DES48_10427; DES48_104112; DES48_104176; DES48_11621; DES48_11620; DES48_11619; minC; DES48_11617; DES48_11616; DES48_11615; DES48_11611; DES48_10124; DES48_101120; DES48_10855; DES48_11421; DES48_10324; murB; ddl; DES48_103129 -> Mixed, incl. Regulation of cell shape, and Cytokinesis
DES48_103278; DES48_10233; DES48_102277; murA; murA-2; DES48_102341; DES48_102365; DES48_102484; DES48_10662; murG; DES48_10597; GCA_900168775_01270; DES48_11020; DES48_101669; DES48_101643; DES48_101642; murE; murF; mraY; murD; DES48_101637; divIB; ftsA; ftsZ; DES48_101623; DES48_101622; sepF; DES48_101620; DES48_101619; DES48_101618; DES48_101451; DES48_101322; GCA_900168775_02037; DES48_101216; murC; DES48_10427; DES48_104112; DES48_10124; DES48_101120; DES48_11421; DES48_10324; murB; ddl; DES48_103129 -> Peptidoglycan metabolic process, and Reproductive process
DES48_103278; DES48_10233; DES48_102277; murA; murA-2; DES48_102341; DES48_102365; DES48_102484; DES48_10662; murG; DES48_10597; GCA_900168775_01270; DES48_11020; DES48_101669; DES48_101643; DES48_101642; murE; murF; mraY; murD; DES48_101637; divIB; ftsA; ftsZ; DES48_101451; DES48_101322; GCA_900168775_02037; DES48_101216; murC; DES48_10427; DES48_104112; DES48_10124; DES48_101120; DES48_11421; DES48_10324; murB; ddl; DES48_103129 -> Cell wall macromolecule biosynthetic process, and Peptidoglycan muralytic activity
DES48_102277; murA; murA-2; DES48_102341; DES48_102484; murG; GCA_900168775_01270; DES48_101669; DES48_101643; DES48_101642; murE; murF; mraY; murD; DES48_101637; divIB; ftsA; ftsZ; murC; DES48_10427; DES48_101120; DES48_11421; murB; ddl -> Cell wall macromolecule biosynthetic process, and Reproductive process
DES48_102277; murA; murA-2; DES48_102341; DES48_102484; murG; GCA_900168775_01270; DES48_101669; DES48_101643; DES48_101642; murE; murF; mraY; murD; DES48_101637; murC; DES48_101120; murB; ddl -> Cell wall macromolecule biosynthetic process
murA; murG; DES48_101669; DES48_101643; murE; murF; mraY; murD; murC; murB; ddl -> Peptidoglycan synthesis
murG; murE; murF; mraY; murD; murC -> Mur ligase, central, and Glycosyl transferase family 4
DES48_102277; DES48_102484; GCA_900168775_01270; DES48_101642; DES48_101637; DES48_101120 -> Penicillin-binding Protein dimerisation domain, and Cell cycle protein
divIB; ftsA; ftsZ; DES48_10427; DES48_11421 -> Reproductive process
DES48_103278; DES48_102365; DES48_10662; DES48_10597; DES48_11020; DES48_101451; DES48_101322; GCA_900168775_02037; DES48_101216; DES48_104112; DES48_10124; DES48_103129 -> Peptidoglycan muralytic activity, and Penicillin-binding protein 5, C-terminal domain
DES48_103278; DES48_10597; DES48_101451; DES48_101322; DES48_101216; DES48_10124 -> Penicillin-binding protein 5, C-terminal domain, and Ami_3
DES48_101622; sepF; DES48_101620; DES48_101619; DES48_101618 -> Mixed, incl. Thylakoid, and DivIVA domain
DES48_102322; DES48_101475; DES48_104176; DES48_11621; DES48_11620; DES48_11619; minC; DES48_11617; DES48_11616; DES48_11615; DES48_11611; DES48_10855 -> Mixed, incl. Cell morphogenesis, and MPN domain
DES48_11621; DES48_11620; DES48_11619; minC; DES48_11617 -> Cell morphogenesis, and Cell septum
rplM; fusA; rplL; rplA; rplK -> Mixed, incl. Elongation Factor G, domain II, and Large ribosomal subunit rRNA binding
ftsE; DES48_1062; DES48_1063; DES48_1064; DES48_1065 -> PDZ domain, and Positive regulation of sporulation
DES48_106161; DES48_106162; DES48_106163; DES48_101649; DES48_101648; GCA_900168775_01466; GCA_900168775_01467; mraZ; rsmH; ftsL -> Mixed, incl. Septum formation initiator, and rRNA (cytosine) methyltransferase activity
GCA_900168775_01466; GCA_900168775_01467; mraZ; rsmH; ftsL -> Mixed, incl. Septum formation initiator, and rRNA (cytosine) methyltransferase activity
DES48_101486; DES48_101383; DES48_101382; DES48_10474; DES48_10475; DES48_10131; recD2; DES48_10137; DES48_10138; DES48_10141; DES48_10142; DES48_10143; mltG -> Mixed, incl. AI-2E family transporter, and RNA capping
recD2; DES48_10137; DES48_10138; DES48_10141; DES48_10142; DES48_10143; mltG -> Mixed, incl. RNA capping, and Exodeoxyribonuclease V complex
DES48_104131; DES48_104132; murI; GCA_900168775_02322; rph; DES48_104136; DES48_104137 -> Mixed, incl. Nucleotide metabolism, and rRNA catabolic process
DES48_103309; DES48_103308; recR; DES48_103306; rlmN; DES48_11043; DES48_101335; DES48_101334; DES48_101333; DES48_101332; DES48_10145; DES48_10170; prmA; DES48_10176; DES48_10177; DES48_11450; DES48_11451; DES48_11452; DES48_11453; DES48_11454; DES48_11456; DES48_11457; DES48_11449; DES48_11448; rsmI -> Mixed, incl. Methyltransferase, and Peptidase U32
DES48_103309; DES48_103308; recR; DES48_103306; DES48_11450; DES48_11451; DES48_11452; DES48_11453; DES48_11454; DES48_11456; DES48_11457; DES48_11449; DES48_11448; rsmI -> Mixed, incl. Bacterial nucleoid, and GIY-YIG endonuclease
DES48_11450; DES48_11451; DES48_11452; DES48_11453; DES48_11454; DES48_11456 -> Mixed, incl. Putrescine metabolic process, and Nitrogen regulatory PII-like, alpha/beta
rlmN; DES48_11043; DES48_101335; DES48_101334; DES48_101333; DES48_101332; DES48_10145; DES48_10170; prmA; DES48_10176; DES48_10177 -> Mixed, incl. Elp3/MiaA/NifB-like, radical SAM core domain, and Peptidase U32
rlmN; DES48_11043; DES48_10170; prmA; DES48_10176; DES48_10177 -> Elp3/MiaA/NifB-like, radical SAM core domain, and Protein alkylation
DES48_101335; DES48_101334; DES48_101333; DES48_101332; DES48_10145 -> Peptidase U32, and Aminobenzoate degradation
DES48_102126; DES48_10565; DES48_101363; GCA_900168775_01750; DES48_101362; DES48_101301; nth; DES48_101299; DES48_101297; DES48_101296; DES48_101295; DES48_101294; panD; panC; panB; cca; DES48_101287; mgsA; DES48_101284; DES48_101283 -> Mixed, incl. Uncharacterised membrane protein YitT, and Pantothenate biosynthesis
DES48_101301; nth; DES48_101299; DES48_101297; DES48_101296; DES48_101295; DES48_101294; panD; panC; panB; cca; DES48_101287; mgsA; DES48_101284 -> Mixed, incl. Pantothenate biosynthesis, and DnaD domain
